Pathway: Valine, leucine and isoleucine biosynthesis - Aerococcus urinae
KEGG pathway aun00290
Organism: Aerococcus urinae (Prokaryotes > Bacteria > Bacilli > Aerococcus)
Derived from the reference map by orthology, which does not show that the pathway is active here.
Only part of this genome's gene assignments is listed here.
Class: Metabolism > Amino acid metabolism

Reactions
- 3-Methyl-2-oxobutanoic acid => L-Valine. L-Valine + 2-Oxoglutarate <=> 3-Methyl-2-oxobutanoic acid + L-Glutamate (R01214, EC 2.6.1.42). Catalysed by branched-chain amino acid aminotransferase: AWM73_08440.
- (S)-3-Methyl-2-oxopentanoic acid => L-Isoleucine. L-Isoleucine + 2-Oxoglutarate <=> (S)-3-Methyl-2-oxopentanoic acid + L-Glutamate (R02199, EC 2.6.1.42). Catalysed by branched-chain amino acid aminotransferase: AWM73_08440.
- L-Leucine <=> 4-Methyl-2-oxopentanoate. L-Leucine + 2-Oxoglutarate <=> 4-Methyl-2-oxopentanoate + L-Glutamate (R01090, EC 2.6.1.42). Catalysed by branched-chain amino acid aminotransferase: AWM73_08440.
